A KEGG organism pathway
Organism: Bergeyella cardium (Prokaryotes > Bacteria > Bacteroidota > Bergeyella)
Derived from the reference map by orthology, which does not show that the pathway is active here.

[Reactions]
- 3-Methyl-2-oxobutanoic acid => L-Valine. L-Valine + 2-Oxoglutarate <=> 3-Methyl-2-oxobutanoic acid + L-Glutamate (R01214, EC 2.6.1.42). Catalysed by branched-chain amino acid aminotransferase: DBX24_07945.
- (S)-3-Methyl-2-oxopentanoic acid => L-Isoleucine. L-Isoleucine + 2-Oxoglutarate <=> (S)-3-Methyl-2-oxopentanoic acid + L-Glutamate (R02199, EC 2.6.1.42). Catalysed by branched-chain amino acid aminotransferase: DBX24_07945.
- L-Leucine <=> 4-Methyl-2-oxopentanoate. L-Leucine + 2-Oxoglutarate <=> 4-Methyl-2-oxopentanoate + L-Glutamate (R01090, EC 2.6.1.42). Catalysed by branched-chain amino acid aminotransferase: DBX24_07945.

[Compounds on the reference map, across all species]
Pyruvate; Acetyl-CoA; 2-Oxobutanoate; L-Leucine; 3-Methyl-2-oxobutanoic acid; L-Valine; L-Threonine; 4-Methyl-2-oxopentanoate; L-Isoleucine; (S)-3-Methyl-2-oxopentanoic acid; 2-Methylmaleate; alpha-Isopropylmalate; (R)-2-Methylmalate; 2-Isopropylmaleate; 3-Hydroxy-3-methyl-2-oxobutanoic acid; (2S)-2-Isopropyl-3-oxosuccinate; (R)-2,3-Dihydroxy-3-methylbutanoate; (2R,3S)-3-Isopropylmalate; (S)-2-Aceto-2-hydroxybutanoate; (R)-2,3-Dihydroxy-3-methylpentanoate; (S)-2-Acetolactate; D-erythro-3-Methylmalate; (R)-3-Hydroxy-3-methyl-2-oxopentanoate

The pathway described above: Valine, leucine and isoleucine biosynthesis - Bergeyella cardium
KEGG pathway bcad00290
Class: Metabolism > Amino acid metabolism

[Related pathways]
- Glycine, serine and threonine metabolism; Valine, leucine and isoleucine degradation; Pyruvate metabolism
